NAD metabolism in Streptococcus equi subsp zooepidemicus ATCC 35246
Subsystem of AGORA2 Streptococcus equi subsp zooepidemicus ATCC 35246, a genome-scale metabolic model of Streptococcus equi subsp zooepidemicus ATCC 35246, version 2.01. It holds 11 reactions and 8 genes.

- ATP + NAD+ → ADP + H+ + NADP+ in the cytosol. NAD Kinase (EC 2.7.1.23), encoded by SESEC_RS05500.
- dTTP + NAD+ → dTDP + H+ + NADP+ in the cytosol. NAD kinase (dTTP) (EC 2.7.1.23), encoded by SESEC_RS05500.
- Hydrogen peroxide + H+ + NADH → 2 H2O + NAD+ in the cytosol. NADH peroxidase, encoded by SESEC_RS05405.
- phosphate + N-Ribosylnicotinamide ⇌ H+ + Nicotinamide + alpha-D-Ribose 1-phosphate in the cytosol. Purine-Nucleoside Phosphorylase (EC 2.4.2.-, 2.4.2.1), encoded by SESEC_RS06100.
- H2O + Nicotinamide → Nicotinate + Ammonium in the cytosol. nicotinamidase (EC 3.5.1.19), encoded by SESEC_RS01925.
- H+ + Nicotinate + 5-Phospho-alpha-D-ribose 1-diphosphate → Nicotinate D-ribonucleotide + Diphosphate in the cytosol. NAPRTase (EC 2.4.2.11), encoded by SESEC_RS08215.
- ATP + H+ + Nicotinate D-ribonucleotide → Deamino-NAD+ + Diphosphate in the cytosol. Nicotinate-Nucleotide Adenylyltransferase (EC 2.7.7.1, 2.7.7.18), encoded by 1051072.7.1837_4.peg.
- ATP + Deamino-NAD+ + Ammonium → AMP + H+ + NAD+ + Diphosphate in the cytosol. NAD synthase (nh3) (EC 6.3.1.5, 6.3.5.1), encoded by 1051072.7.1724.peg.
- 5,6-Dimethylbenzimidazole + Nicotinate D-ribonucleotide → N1-(5-Phospho-alpha-D-ribosyl)-5,6-dimethylbenzimidazole + H+ + Nicotinate in the cytosol. Nicotinate-nucleotide dimethylbenzimidazole phosphoribosyltransferase (EC 2.4.2.21), no gene assigned.
- H+ + Nicotinate + alpha-D-Ribose 1-phosphate ⇌ Nicotinate D-ribonucleoside + phosphate in the cytosol. nucleotide phosphatase (EC 2.4.2.1), encoded by SESEC_RS06100.
- H2O + Nicotinate D-ribonucleotide → Nicotinate D-ribonucleoside + phosphate in the cytosol. Nicotinate D-Ribonucleotide Phosphohydrolase (EC 3.1.3.-, 3.1.3.5), encoded by SESEC_RS05720.